# Toluene degradation - Caenibius tardaugens
KEGG pathway ntd00623
Organism: Caenibius tardaugens (Prokaryotes > Bacteria > Alphaproteobacteria > Caenibius)
Genes are placed on KEGG's reference pathway by orthology. The organism may not use every step.
Class: Metabolism > Xenobiotics biodegradation and metabolism

Reactions:
* 4-Methylcatechol => 3-Methyl-cis,cis-hexadienedioate. 4-Methylcatechol + Oxygen <=> 3-Methyl-cis,cis-hexadienedioate (R05299, EC 1.13.11.1). Catalysed by catechol 1,2-dioxygenase: EGO55_05745.
* 3-Methyl-cis,cis-hexadienedioate => 4-Methylmuconolactone. 4-Methylmuconolactone <=> 3-Methyl-cis,cis-hexadienedioate (R05300, EC 5.5.1.1). Catalysed by muconate cycloisomerase: EGO55_05735.
* 3-Methyl-cis,cis-hexadienedioate <=> 3-Methylmuconolactone (R09229, EC 5.5.1.1). Catalysed by muconate cycloisomerase: EGO55_05735.
* 3-Chloro-2-methyldienelactone => 3-Chloro-2-methylmaleylacetate. 3-Chloro-2-methyldienelactone + H2O <=> 3-Chloro-2-methylmaleylacetate (R09220, EC 3.1.1.45). Catalysed by carboxymethylenebutenolidase: EGO55_08545.
* 2-Chloro-5-methyl-cis-dienelactone => 2-Chloro-5-methylmaleylacetate. 2-Chloro-5-methyl-cis-dienelactone + H2O <=> 2-Chloro-5-methylmaleylacetate (R09222, EC 3.1.1.45). Catalysed by carboxymethylenebutenolidase: EGO55_08545.
